Riboflavin biosynthesis in Cuspidothrix issatschenkoi CHARLIE-1

Class: Cofactor biosynthesis. Proteins placed by automatic annotation (unreviewed entries).

Sub-pathway: 2-hydroxy-3-oxobutyl phosphate from D-ribulose 5-phosphate
Step 1 of 1: 3,4-dihydroxy-2-butanone-4-phosphate synthase (EC 4.1.99.12); GTP cyclohydrolase II (EC 3.5.4.25). Genes: ribBA (CUN59_15670, A0A2S6CRU5)
  D-ribulose 5-phosphate = (2S)-2-hydroxy-3-oxobutyl phosphate + formate + H(+) [RHEA:18457]
  GTP + 4 H2O = 2,5-diamino-6-hydroxy-4-(5-phosphoribosylamino)-pyrimidine + formate + 2 phosphate + 3 H(+) [RHEA:23704]

Sub-pathway: 5-amino-6-(D-ribitylamino)uracil from GTP
Step 2 of 4: diaminohydroxyphosphoribosylaminopyrimidine deaminase (EC 3.5.4.26); 5-amino-6-(5-phosphoribosylamino)uracil reductase (EC 1.1.1.193). Genes: ribD (CUN59_08535, A0A2S6CVK6)
  2,5-diamino-6-hydroxy-4-(5-phosphoribosylamino)-pyrimidine + H2O + H(+) = 5-amino-6-(5-phospho-D-ribosylamino)uracil + NH4(+) [RHEA:21868]
  5-amino-6-(5-phospho-D-ribitylamino)uracil + NADP(+) = 5-amino-6-(5-phospho-D-ribosylamino)uracil + NADPH + H(+) [RHEA:17845]

Sub-pathway: riboflavin from 2-hydroxy-3-oxobutyl phosphate and 5-amino-6-(D-ribitylamino)uracil
Step 1 of 2: 6,7-dimethyl-8-ribityllumazine synthase (EC 2.5.1.78). Genes: ribH (CUN59_14020, A0A2S6CSH9)
  (2S)-2-hydroxy-3-oxobutyl phosphate + 5-amino-6-(D-ribitylamino)uracil = 6,7-dimethyl-8-(1-D-ribityl)lumazine + phosphate + 2 H2O + H(+) [RHEA:26152]
